Leucine biosynthesis

Organism: Phyllostachys edulis
Source: Plant Reactome R-PED-1119540; GO: L-leucine biosynthetic process (GO:0009098)

Inferred computationally, by protein orthology, from the curated rice pathway; names of forms and residue numbers follow that pathway's proteins.

Part of: Amino acid biosynthesis

Steps, following the curated links (steps without a link are placed after those that make their inputs):

1. 2-isopropylmalate synthase
KIV + Ac-CoA + H2O -> 2-isopropylmalate + CoA-SH
Takes place in: cytosol
Catalysed by: Homologues of 2-isopropylmalate synthase B (LOC_OS11G04670.1), 2-isopropylmalate synthase activity (EC 2.3.3.13)
Where:
  KIV = 3-methyl-2-oxobutanoate
  Ac-CoA = acetyl-CoA(4-)
  2-isopropylmalate = (2S)-2-isopropylmalate(2-)
  CoA-SH = coenzyme A(4-)
  Homologues of 2-isopropylmalate synthase B (LOC_OS11G04670.1) = any of PH01000712G0450, PH01003419G0070
Follows, from another pathway: dihydroxy-acid dehydratase (in Valine biosynthesis)
Followed by: step 2

2. 3-isopropylmalate dehydratase
2-isopropylmalate -> 3-isopropylmalate
Takes place in: cytosol
Catalysed by: 3-isopropylmalate dehydratase, 3-isopropylmalate dehydratase activity (EC 4.2.1.33)
Where:
  3-isopropylmalate = (2R,3S)-3-isopropylmalate(2-)
  3-isopropylmalate dehydratase = any of Homologues of aconitate hydratase 1 (LOC_OS08G09200.1), Homologues of 3-isopropylmalate dehydratase large subunit 2 (LOC_OS02G03260.1), Homologues of 3-isopropylmalate dehydratase small subunit 2 (LOC_OS02G43830.1)
  Homologues of aconitate hydratase 1 (LOC_OS08G09200.1) = any of PH01002268G0030, PH01000010G0220, PH01000390G0720, PH01001939G0270
  Homologues of 3-isopropylmalate dehydratase large subunit 2 (LOC_OS02G03260.1) = any of PH01000347G0390, PH01000916G0140
  Homologues of 3-isopropylmalate dehydratase small subunit 2 (LOC_OS02G43830.1) = any of PH01003576G0140, PH01000343G0390
Followed by: step 3

3. 3-isopropylmalate dehydrogenase
3-isopropylmalate + NAD+ -> 2-isopropyl-3-oxosuccinate + NADH + H+
Takes place in: cytosol
Catalysed by: 3-isopropylmalate dehydrogenase [mitochondrial matrix], 3-isopropylmalate dehydrogenase activity (EC 1.1.1.85)
Where:
  2-isopropyl-3-oxosuccinate = (2S)-2-isopropyl-3-oxosuccinate(2-)
  3-isopropylmalate dehydrogenase = any of Homologues of IDH (NAD) r2 (LOC_OS04G40310.1, Homologues of IDH (NAD) c (LOC_OS01G16900.1)
  Homologues of IDH (NAD) r2 (LOC_OS04G40310.1 = any of PH01000509G0870, PH01000381G1020, PH01000020G0320
  Homologues of IDH (NAD) c (LOC_OS01G16900.1) = any of PH01002199G0020, PH01002019G0290

4. Branched-chain amino acid aminotransferase
KIC + L-Glu -> L-Leu + 2OG
Takes place in: cytosol
Catalysed by: PH01000193G1120, branched-chain-amino-acid:2-oxoglutarate transaminase activity (EC 2.6.1.42)
Where:
  KIC = 4-methyl-2-oxopentanoate
  L-Glu = L-glutamate(1-)
  L-Leu = L-leucine zwitterion
  2OG = 2-oxoglutarate(2-)

Genes (16): PH01000010G0220, PH01000020G0320, PH01000193G1120, PH01000343G0390, PH01000347G0390, PH01000381G1020, PH01000390G0720, PH01000509G0870, PH01000712G0450, PH01000916G0140, PH01001939G0270, PH01002019G0290, PH01002199G0020, PH01002268G0030, PH01003419G0070, PH01003576G0140